Aminoacyl-tRNA biosynthesis - Acidobacterium capsulatum
KEGG pathway aca00970
Organism: Acidobacterium capsulatum (Prokaryotes > Bacteria > Acidobacteriota > Acidobacterium)
Projected from a reference pathway through KEGG orthologs, so not all of it need apply to this organism.
Class: Genetic Information Processing > Translation

[Reactions]
* L-Tyrosine => L-Tyrosyl-tRNA(Tyr). ATP + L-Tyrosine + tRNA(Tyr) <=> AMP + Diphosphate + L-Tyrosyl-tRNA(Tyr) (R02918, EC 6.1.1.1). Catalysed by tyrosyl-tRNA synthetase: tyrS (ACP_2327).
* L-Alanine => L-Alanyl-tRNA. ATP + L-Alanine + tRNA(Ala) <=> AMP + Diphosphate + L-Alanyl-tRNA (R03038, EC 6.1.1.7). Catalysed by alanyl-tRNA synthetase: alaS (ACP_1962), ACP_2423.
* L-Arginine => L-Arginyl-tRNA(Arg). ATP + L-Arginine + tRNA(Arg) <=> AMP + Diphosphate + L-Arginyl-tRNA(Arg) (R03646, EC 6.1.1.19). Catalysed by arginyl-tRNA synthetase: argS (ACP_2843).
* L-Asparagine => L-Asparaginyl-tRNA(Asn). ATP + L-Asparagine + tRNA(Asn) <=> AMP + Diphosphate + L-Asparaginyl-tRNA(Asn) (R03648, EC 6.1.1.22). Catalysed by asparaginyl-tRNA synthetase: asnS (ACP_2204).
* L-Asparaginyl-tRNA(Asn) => L-Aspartyl-tRNA(Asn). L-Asparaginyl-tRNA(Asn) + L-Glutamate + Orthophosphate + ADP <=> L-Aspartyl-tRNA(Asn) + L-Glutamine + ATP + H2O (R04212, EC 6.3.5.6). Catalysed by aspartyl-tRNA(Asn)/glutamyl-tRNA(Gln) amidotransferase subunit A: gatA (ACP_1864); aspartyl-tRNA(Asn)/glutamyl-tRNA(Gln) amidotransferase subunit B: gatB (ACP_2849); aspartyl-tRNA(Asn)/glutamyl-tRNA(Gln) amidotransferase subunit C: gatC (ACP_1865).
* L-Cysteine => L-Cysteinyl-tRNA(Cys). ATP + L-Cysteine + tRNA(Cys) <=> AMP + Diphosphate + L-Cysteinyl-tRNA(Cys) (R03650, EC 6.1.1.16). Catalysed by cysteinyl-tRNA synthetase: cysS (ACP_2220).
* L-Glutamate => L-Glutamyl-tRNA(Gln). ATP + L-Glutamate + tRNA(Gln) <=> AMP + Diphosphate + L-Glutamyl-tRNA(Gln) (R03651, EC 6.1.1.24). Catalysed by nondiscriminating glutamyl-tRNA synthetase: gltX2 (ACP_2908).
* Glutaminyl-tRNA => L-Glutamyl-tRNA(Gln). Glutaminyl-tRNA + L-Glutamate + Orthophosphate + ADP <=> L-Glutamyl-tRNA(Gln) + L-Glutamine + ATP + H2O (R03905, EC 6.3.5.7). Catalysed by aspartyl-tRNA(Asn)/glutamyl-tRNA(Gln) amidotransferase subunit A: gatA; aspartyl-tRNA(Asn)/glutamyl-tRNA(Gln) amidotransferase subunit B: gatB; aspartyl-tRNA(Asn)/glutamyl-tRNA(Gln) amidotransferase subunit C: gatC.
* Glycine => Glycyl-tRNA(Gly). ATP + Glycine + tRNA(Gly) <=> AMP + Diphosphate + Glycyl-tRNA(Gly) (R03654, EC 6.1.1.14). Catalysed by glycyl-tRNA synthetase alpha chain: glyQ (ACP_0592); glycyl-tRNA synthetase beta chain: ACP_0591.
* L-Histidine => L-Histidyl-tRNA(His). ATP + L-Histidine + tRNA(His) <=> AMP + Diphosphate + L-Histidyl-tRNA(His) (R03655, EC 6.1.1.21). Catalysed by histidyl-tRNA synthetase: hisS (ACP_2348).
* L-Isoleucine => L-Isoleucyl-tRNA(Ile). ATP + L-Isoleucine + tRNA(Ile) <=> AMP + Diphosphate + L-Isoleucyl-tRNA(Ile) (R03656, EC 6.1.1.5). Catalysed by isoleucyl-tRNA synthetase: ileS (ACP_0489).
* L-Leucine => L-Leucyl-tRNA. ATP + L-Leucine + tRNA(Leu) <=> AMP + Diphosphate + L-Leucyl-tRNA (R03657, EC 6.1.1.4). Catalysed by leucyl-tRNA synthetase: leuS (ACP_1117).
* L-Lysine => L-Lysyl-tRNA. ATP + L-Lysine + tRNA(Lys) <=> AMP + Diphosphate + L-Lysyl-tRNA (R03658, EC 6.1.1.6). Catalysed by lysyl-tRNA synthetase, class II: lysS (ACP_0278).
* L-Methionine => L-Methionyl-tRNA. ATP + L-Methionine + tRNA(Met) <=> AMP + Diphosphate + L-Methionyl-tRNA (R03659, EC 6.1.1.10). Catalysed by methionyl-tRNA synthetase: metG (ACP_2842).
* L-Methionyl-tRNA + 10-Formyltetrahydrofolate <=> Tetrahydrofolate + N-Formylmethionyl-tRNA (R03940, EC 2.1.2.9). Catalysed by methionyl-tRNA formyltransferase: fmt (ACP_3129).
* L-Phenylalanine => L-Phenylalanyl-tRNA(Phe). ATP + L-Phenylalanine + tRNA(Phe) <=> AMP + Diphosphate + L-Phenylalanyl-tRNA(Phe) (R03660, EC 6.1.1.20). Catalysed by phenylalanyl-tRNA synthetase alpha chain: pheS (ACP_1828); phenylalanyl-tRNA synthetase beta chain: pheT (ACP_1830).
* L-Proline => L-Prolyl-tRNA(Pro). ATP + L-Proline + tRNA(Pro) <=> AMP + Diphosphate + L-Prolyl-tRNA(Pro) (R03661, EC 6.1.1.15). Catalysed by prolyl-tRNA synthetase: proS (ACP_2832).
* L-Serine => L-Seryl-tRNA(Ser). ATP + L-Serine + tRNA(Ser) <=> AMP + Diphosphate + L-Seryl-tRNA(Ser) (R03662, EC 6.1.1.11). Catalysed by seryl-tRNA synthetase: serS (ACP_3008).
* L-Threonine => L-Threonyl-tRNA(Thr). ATP + L-Threonine + tRNA(Thr) <=> AMP + Diphosphate + L-Threonyl-tRNA(Thr) (R03663, EC 6.1.1.3). Catalysed by threonyl-tRNA synthetase: thrS (ACP_2162).
* L-Tryptophan => L-Tryptophanyl-tRNA(Trp). ATP + L-Tryptophan + tRNA(Trp) <=> AMP + Diphosphate + L-Tryptophanyl-tRNA(Trp) (R03664, EC 6.1.1.2). Catalysed by tryptophanyl-tRNA synthetase: trpS (ACP_2592).
* L-Valine => L-Valyl-tRNA(Val). ATP + L-Valine + tRNA(Val) <=> AMP + Diphosphate + L-Valyl-tRNA(Val) (R03665, EC 6.1.1.9). Catalysed by valyl-tRNA synthetase: valS (ACP_2583).
* L-Aspartate => L-Aspartyl-tRNA(Asp). tRNA(Asp) + L-Aspartate + ATP <=> L-Aspartyl-tRNA(Asp) + Diphosphate + AMP (R05577, EC 6.1.1.12). Catalysed by aspartyl-tRNA synthetase: aspS (ACP_2346).
* L-Glutamate => L-Glutamyl-tRNA(Glu). tRNA(Glu) + L-Glutamate + ATP <=> L-Glutamyl-tRNA(Glu) + Diphosphate + AMP (R05578, EC 6.1.1.17, 6.1.1.24). Catalysed by glutamyl-tRNA synthetase: gltX1 (ACP_1615), ACP_1815; nondiscriminating glutamyl-tRNA synthetase: gltX2.
* L-Serine => L-Seryl-tRNA(Sec). ATP + L-Serine + tRNA(Sec) <=> AMP + Diphosphate + L-Seryl-tRNA(Sec) (R08218, EC 6.1.1.11). Catalysed by seryl-tRNA synthetase: serS.

[Other genes on the map]
* ACP_3571: tRNA-Ala [K14218]
* ACP_3583: tRNA-Ala [K14218]
* ACP_3586: tRNA-Ala [K14218]
* ACP_3553: tRNA-Arg [K14219]
* ACP_3556: tRNA-Arg [K14219]
* ACP_3574: tRNA-Arg [K14219]
* ACP_3578: tRNA-Arg [K14219]
* ACP_3551: tRNA-Asn [K14220]
* ACP_3554: tRNA-Asp [K14221]
* ACP_3590: tRNA-Cys [K14222]
* ACP_3592: tRNA-Cys [K14222]
* ACP_3573: tRNA-Gln [K14223]
* ACP_3608: tRNA-Gln [K14223]
* ACP_3560: tRNA-Glu [K14224]
* ACP_3566: tRNA-Glu [K14224]
* ACP_3559: tRNA-Gly [K14225]
* ACP_3591: tRNA-Gly [K14225]
* ACP_3598: tRNA-Gly [K14225]
* ACP_3577: tRNA-His [K14226]
* ACP_3585: tRNA-Ile [K14227]
* ACP_3552: tRNA-Leu [K14228]
* ACP_3567: tRNA-Leu [K14228]
* ACP_3588: tRNA-Leu [K14228]
* ACP_3605: tRNA-Leu [K14228]
* ACP_3549: tRNA-Lys [K14229]
* ACP_3564: tRNA-Lys [K14229]
* ACP_3581: tRNA-Met [K14230]
* ACP_3601: tRNA-Met [K14230]
* ACP_3604: tRNA-Met [K14230]
* ACP_3570: tRNA-Phe [K14231]
* ACP_3575: tRNA-Pro [K14232]
* ACP_3579: tRNA-Pro [K14232]
* ACP_3580: tRNA-Pro [K14232]
* ACP_3548: tRNA-Ser [K14233]
* ACP_3550: tRNA-Ser [K14233]
* ACP_3565: tRNA-Ser [K14233]
* ACP_3582: tRNA-Ser [K14233]
* ACP_3569: tRNA-Thr [K14234]
* ACP_3595: tRNA-Thr [K14234]
* ACP_3597: tRNA-Thr [K14234]
* ACP_3599: tRNA-Trp [K14235]
* ACP_3596: tRNA-Tyr [K14236]
* ACP_3558: tRNA-Val [K14237]
* ACP_3563: tRNA-Val [K14237]
* ACP_3589: tRNA-Val [K14237]
